AGORA2 Herbaspirillum huttiense 1147, a genome-scale metabolic model of Herbaspirillum huttiense 1147: subsystems with one or two reactions
Reactions are grouped by the subsystem they have in other AGORA2 strains.

1. Salicylate hydroxylase (EC 1.14.13.1)
   1-Hydroxy-2-naphthoate + 2 H+ + NADH + O2 -> 1,2-Naphthalenediol + CO2 + H2O + NAD+  (cytoplasm)
   Genes: Herbaspirillum_huttiense_1147__.RAST.CDS.3984
2. salicylate,NADH:oxygen oxidoreductase (1-hydroxylating, decarboxylating), EC 1.14.13.1
   H+ + NADH + O2 + Salicylic acid, o-Hydroxybenzoic acid -> Catechol + CO2 + H2O + NAD+  (cytoplasm)
   Genes: Herbaspirillum_huttiense_1147__.RAST.CDS.3984
Subsystem: Polycyclic aromatic hydrocarbon degradation

1. 3-Hydroxypropionyl-CoA hydro-lyase
   3-hydroxypropanoyl-CoA(4-) <-> H2O + acryloyl-CoA(4-)  (cytoplasm)
   Genes: Herbaspirillum_huttiense_1147__.RAST.CDS.2957 or Herbaspirillum_huttiense_1147__.RAST.CDS.3554 or Herbaspirillum_huttiense_1147__.RAST.CDS.2248 or Herbaspirillum_huttiense_1147__.RAST.CDS.2961 or Herbaspirillum_huttiense_1147__.RAST.CDS.2624 or Herbaspirillum_huttiense_1147__.RAST.CDS.3556 or Herbaspirillum_huttiense_1147__.RAST.CDS.4401
Subsystem: Carbon fixation pathways in prokaryotes

1. 4-Nitrophenyl phosphate phosphohydrolase, EC 3.1.3.1, 3.1.3.2, 3.1.3.41
   4-nitrophenyl phosphate(2-) + H2O -> H+ + phosphate + 4-Hydroxynitrobenzene, p-Nitrophenol  (cytoplasm)
   Genes: Herbaspirillum_huttiense_1147__.RAST.CDS.269 or Herbaspirillum_huttiense_1147__.RAST.CDS.35 or Herbaspirillum_huttiense_1147__.RAST.CDS.268 or Herbaspirillum_huttiense_1147__.RAST.CDS.115
2. Acylamide aminohydrolase, EC 3.5.1.4
   Benzamide + H2O -> benzoate + Ammonium  (cytoplasm)
   Genes: Herbaspirillum_huttiense_1147__.RAST.CDS.228
Subsystem: Aminobenzoate degradation

1. Benzamide diffusion extracellular to periplasm
   Benzamide [extracellular] <-> Benzamide [periplasm]
Subsystem: Transport, extracellular

1. Glucose-1-Phosphate Thymidylyltransferase, EC 2.7.7.24
   dTTP + D-Glucose 1-phosphate + H+ -> dTDP-glucose(2-) + Diphosphate  (cytoplasm)
   Genes: Herbaspirillum_huttiense_1147__.RAST.CDS.2851 or Herbaspirillum_huttiense_1147__.RAST.CDS.4321 or Herbaspirillum_huttiense_1147__.RAST.CDS.3784
2. DTDPglucose 4, 6-Dehydratase, EC 4.2.1.46
   dTDP-glucose(2-) -> dTDP-4-dehydro-6-deoxy-alpha-D-glucose(2-) + H2O  (cytoplasm)
   Genes: Herbaspirillum_huttiense_1147__.RAST.CDS.3785
Subsystem: Nucleotide sugar metabolism

1. glutamyl-tRNA reductase, EC 1.2.1.70
   L-Glutamyl-tRNA(Glu) + H+ + NADPH -> L-Glutamate 1-semialdehyde + NADP+ + tRNA (Glu)  (cytoplasm)
   Genes: Herbaspirillum_huttiense_1147__.RAST.CDS.2740
2. Glutamyl-tRNA synthetase, EC 6.1.1.17
   ATP + L-glutamate + tRNA (Glu) -> AMP + L-Glutamyl-tRNA(Glu) + Diphosphate  (cytoplasm)
   Genes: Herbaspirillum_huttiense_1147__.RAST.CDS.1591
Subsystem: tRNA Charging

1. Guanine Phosphoribosyltransferase, EC 2.4.2.22, 2.4.2.7, 2.4.2.8
   Guanine + 5-Phospho-alpha-D-ribose 1-diphosphate -> GMP + Diphosphate  (cytoplasm)
   Genes: Herbaspirillum_huttiense_1147__.RAST.CDS.1459
2. uracil phosphoribosyltransferase, EC 2.4.2.9
   5-Phospho-alpha-D-ribose 1-diphosphate + uracil -> Diphosphate + UMP  (cytoplasm)
   Genes: Herbaspirillum_huttiense_1147__.RAST.CDS.3780 and (Herbaspirillum_huttiense_1147__.RAST.CDS.3780 or Herbaspirillum_huttiense_1147__.RAST.CDS.4318)
Subsystem: Nucleotide salvage pathway

1. Carboxylic Acid Dissociation, EC 4.2.1.1
   CO2 + H2O <-> H+ + Bicarbonate  (cytoplasm)
   Genes: Herbaspirillum_huttiense_1147__.RAST.CDS.3200 or Herbaspirillum_huttiense_1147__.RAST.CDS.1967
Subsystem: Miscellaneous

1. H+/K+ Gastric/Non-Gastric P-ATPase And ABC ATPase, periplasmatic, EC 3.6.3.10, 3.6.3.12
   ATP [cytoplasm] + H2O [cytoplasm] + potassium [periplasm] -> ADP [cytoplasm] + H+ [periplasm] + potassium [cytoplasm] + phosphate [cytoplasm]
2. NAD(P) transhydrogenase, periplasmatic, EC 1.6.1.1
   2 H+ [periplasm] + NADH [cytoplasm] + NADP+ [cytoplasm] -> 2 H+ [cytoplasm] + NAD+ [cytoplasm] + NADPH [cytoplasm]
Subsystem: Drug metabolism

1. isochorismatase, EC 3.3.2.1
   H2O + Isochorismate -> 2,3-Dihydro-2,3-dihydroxybenzoate + Pyruvate  (cytoplasm)
   Genes: Herbaspirillum_huttiense_1147__.RAST.CDS.3889 or Herbaspirillum_huttiense_1147__.RAST.CDS.3383 or Herbaspirillum_huttiense_1147__.RAST.CDS.3887 or Herbaspirillum_huttiense_1147__.RAST.CDS.4833 or Herbaspirillum_huttiense_1147__.RAST.CDS.328
Subsystem: Biosynthesis of siderophore group nonribosomal peptides

1. phosphonoacetaldehyde hydrolase, EC 3.11.1.1
   H2O + Phosphonoacetaldehyde -> Acetaldehyde + phosphate  (cytoplasm)
   Genes: Herbaspirillum_huttiense_1147__.RAST.CDS.237
Subsystem: Aminophosphonate metabolism

1. Inorganic Diphosphatase, EC 3.6.1.1
   H2O + Diphosphate -> H+ + 2 phosphate  (cytoplasm)
   Genes: Herbaspirillum_huttiense_1147__.RAST.CDS.1430
Subsystem: Oxidative phosphorylation

1. Selenophosphate Synthase, EC 2.7.9.3
   ATP + H2O + Selenide -> AMP + phosphate + Selenophosphate  (cytoplasm)
   Genes: Herbaspirillum_huttiense_1147__.RAST.CDS.1675
Subsystem: Selenoamino acid metabolism